MapMan bin: amino acid metabolism > synthesis > glutamate family > arginine
Species: Eucalyptus grandis
Database: MapMan bin assignment (MapMan 3, Phytozome 201)
Identifier: 13.1.2.3.1003
Parent bin: amino acid metabolism > synthesis > glutamate family > arginine

Genes assigned to this bin (1):
- citrulline
